One subsystem of Roseitalea-porphyridii (paromita98/RECONSTRUCTION-OF-GENOME-SCALE-METABOLIC-MODEL), a genome-scale metabolic model of Roseitalea porphyridii: 8 reactions and 3 genes.

1. glutathione gamma-glutamylaminopeptidase, EC 3.4.19.13
   H2O + GSH → L-Glutamate + Cys-Gly  (cytosol)
   Genes: NZ_CP036532_1_1247992_1246370

2. L-Cysteine hydrogen-sulfide-lyase (deaminating; pyruvate-forming), EC 4.4.1.13, 4.4.1.6, 4.4.1.8
   H2O + L-Cysteine → H+ + Pyruvate + NH3 + H2S  (cytosol)
   Genes: NZ_CP036532_1_393568_394593

3. L-Cystine L-Cysteine-lyase (deaminating), EC 4.4.1.13, 4.4.1.6, 4.4.1.8
   H2O + L-Cystine ⇌ Pyruvate + NH3 + Thiocysteine  (cytosol)
   Genes: NZ_CP036532_1_393568_394593

4. Cystathionine L-homocysteine-lyase (deaminating), EC 4.4.1.13, 4.4.1.6, 4.4.1.8
   H2O + Cystathionine → Pyruvate + NH3 + Homocysteine  (cytosol)
   Genes: NZ_CP036532_1_2089901_2091067

5. Selenocystathionine L-homocysteine-lyase (deaminating), EC 4.4.1.13, 4.4.1.6, 4.4.1.8
   H2O + Selenocystathionine → Pyruvate + NH3 + Selenohomocysteine  (cytosol)
   Genes: NZ_CP036532_1_2089901_2091067

6. S-Alkyl-L-cysteine alkylthiol-lyase (deaminating), EC 4.4.1.13, 4.4.1.6, 4.4.1.8
   H2O + H+ + S-Alkyl-L-cysteine → Pyruvate + NH3 + Alkyl thiol  (cytosol)
   Genes: NZ_CP036532_1_2089901_2091067

7. RS-CH2-CH(NH3+)COO- thiol-lyase (deaminating), EC 4.4.1.13, 4.4.1.6, 4.4.1.8
   H2O + H+ + S-Aryl-L-cysteine → Pyruvate + NH3 + RSH  (cytosol)
   Genes: NZ_CP036532_1_2089901_2091067

8. L-cystathionine L-homocysteine-lyase (deaminating; pyruvate-forming), EC 4.4.1.13, 4.4.1.6, 4.4.1.8
   H2O + (2R)-2-azaniumyl-4-{[(2R)-2-azaniumyl-2-carboxylatoethyl]sulfanyl}butanoate → Pyruvate + NH3 + Homocysteine  (cytosol)
   Genes: NZ_CP036532_1_2089901_2091067

Genes: NZ_CP036532_1_1247992_1246370, NZ_CP036532_1_393568_394593, NZ_CP036532_1_2089901_2091067

Subsystem: glutathione-mediated detoxification I